MapMan bin: Cell cycle organisation > cell cycle control > cyclin-dependent regulation > cyclin activities > cyclin (CYCT)
Species: Asparagus officinalis
Database: MapMan bin assignment (PLAZA 5.0)
Identifier: 13.1.1.1.9
Parent bin: Cell cycle organisation > cell cycle control > cyclin-dependent regulation > cyclin activities

Genes assigned to this bin (4):
evm.TU.AsparagusV1_03.176.V1.1, evm.TU.AsparagusV1_03.712.V1.1, evm.TU.AsparagusV1_06.580.V1.1, evm.TU.AsparagusV1_08.2213.V1.1
